Lipoprotein biosynthesis (N-acyl transfer) in Parasphingopyxis marina

Class: Protein modification. Proteins placed by automatic annotation (unreviewed entries).

Member: apolipoprotein N-acyltransferase (EC 2.3.1.269). Genes: lnt (H6P80_14585, A0A842HXH6)
  N-terminal S-1,2-diacyl-sn-glyceryl-L-cysteinyl-[lipoprotein] + a glycerophospholipid = N-acyl-S-1,2-diacyl-sn-glyceryl-L-cysteinyl-[lipoprotein] + a 2-acyl-sn-glycero-3-phospholipid + H(+) [RHEA:48228]
